Valine, leucine and isoleucine degradation in Amycolatopsis methanolica 239
Subsystem of EMBL GEMs Amycolatopsis methanolica 239, a genome-scale metabolic model of Amycolatopsis methanolica 239. It holds 5 reactions and 4 genes.
The model file names no subsystems; reactions are grouped by the subsystem or pathway that their identifiers have in BiGG, VMH, KEGG or MetaCyc, so a group may be only a fragment of its pathway.

1. 3-hydroxyacyl-CoA dehydratase (3-hydroxyisobutyryl-CoA) (mitochondria), EC 4.2.1.17
   H2O + 2-Methylprop-2-enoyl-CoA -> (S)-3-Hydroxyisobutyryl-CoA  (cytosol)

2. 2 Methylprop 2 enoyl CoA  2 Methylbut 2 enoyl CoA, EC 4.2.1.17
   H2O + Trans-2-Methylbut-2-enoyl-CoA <-> (S)-3-Hydroxy-2-methylbutyryl-CoA  (cytosol)
   Genes: WP_017981356.1 or WP_017984453.1

3. 3 hydroxyacyl CoA dehydrogenase  2 Methylacetoacetyl CoA, EC 1.1.1.35
   NAD+ + (S)-3-Hydroxy-2-methylbutyryl-CoA <-> H+ + NADH + 2-Methyl-3-acetoacetyl-CoA  (cytosol)

4. 2-Methylacetyl-CoA thiolase, EC 2.3.1.9
   CoA + 2-Methyl-3-acetoacetyl-CoA -> Acetyl-CoA + Propanoyl-CoA  (cytosol)
   Genes: WP_017983427.1 or WP_017984820.1

5. 2-oxoisovalerate dehydrogenase (acylating; 3-methyl-2-oxopentanoate), EC 1.2.1.25
   (S)-3-Methyl-2-oxopentanoate + CoA + NAD+ -> CO2 + NADH + 2-Methylbutanoyl-CoA  (cytosol)

Genes: WP_017981356.1, WP_017984453.1, WP_017983427.1, WP_017984820.1